Organism: Methylocystis bryophila. Proteins placed by automatic annotation (unreviewed entries).

Sub-pathway: lipid IV(A) from (3R)-3-hydroxytetradecanoyl-[acyl-carrier-protein] and UDP-N-acetyl-alpha-D-glucosamine
Step 2 of 6: UDP-3-O-acyl-N-acetylglucosamine deacetylase (EC 3.5.1.108). Genes: lpxC (B1812_12570, A0A1W6MW15)
  a UDP-3-O-[(3R)-3-hydroxyacyl]-N-acetyl-alpha-D-glucosamine + H2O = a UDP-3-O-[(3R)-3-hydroxyacyl]-alpha-D-glucosamine + acetate [RHEA:67816]
Step 6 of 6: tetraacyldisaccharide 4'-kinase (EC 2.7.1.130). Genes: lpxK (B1812_13375, A0A1W6N1A8)
  a lipid A disaccharide + ATP = a lipid IVA + ADP + H(+) [RHEA:67840]

Pathway: lipid IV(A) biosynthesis (glycolipid biosynthesis) in Methylocystis bryophila.
